Pentose phosphate pathway in Sphingomonas panacis

Class: Carbohydrate degradation. Proteins placed by automatic annotation (unreviewed entries).

Sub-pathway: D-ribose 5-phosphate from D-ribulose 5-phosphate (non-oxidative stage)
Step 1 of 1: ribose-5-phosphate isomerase (EC 5.3.1.6). Genes: rpiA (AWL63_02495, A0A1B3Z6G8)
  aldehydo-D-ribose 5-phosphate = D-ribulose 5-phosphate [RHEA:14657]

Sub-pathway: D-glyceraldehyde 3-phosphate and beta-D-fructose 6-phosphate from D-ribose 5-phosphate and D-xylulose 5-phosphate (non-oxidative stage)
Step 2 of 3: transaldolase (EC 2.2.1.2). Genes: tal (AWL63_02485, A0A1B3Z6G4)
  D-sedoheptulose 7-phosphate + D-glyceraldehyde 3-phosphate = D-erythrose 4-phosphate + beta-D-fructose 6-phosphate [RHEA:17053]

Sub-pathway: D-ribulose 5-phosphate from D-glucose 6-phosphate (oxidative stage)
Step 1 of 3: glucose-6-phosphate dehydrogenase (NADP(+)) (EC 1.1.1.49); glucose-6-phosphate dehydrogenase [NAD(P)(+)] (EC 1.1.1.363). Genes: zwf (AWL63_05390, A0A1B3Z7T2), zwf (AWL63_13775, A0A1B3ZBT1)
  D-glucose 6-phosphate + NADP(+) = 6-phospho-D-glucono-1,5-lactone + NADPH + H(+) [RHEA:15841]
Step 2 of 3: 6-phosphogluconolactonase (EC 3.1.1.31). Genes: pgl (AWL63_13770, A0A1B3ZBT5)
  6-phospho-D-glucono-1,5-lactone + H2O = 6-phospho-D-gluconate + H(+) [RHEA:12556]

Not placed at a step:
Other members. Genes: AWL63_02480 (A0A1B3Z6F9)
